signaling
Eucalyptus grandis, MapMan bin assignment (MapMan 3, Phytozome 201)

Identifier: 30.1007
Parent bin: signalling

Genes assigned to this bin (1):
- n-(beta-oxoocaproyl)-homoserine lactone
